Pathway: alpha-Linolenic acid metabolism - Cyprinus carpio (common carp)
KEGG pathway ccar00592
Organism: Cyprinus carpio (common carp) (Eukaryotes > Animals > Fishes > Cypriniformes)
Derived from the reference map by orthology, which does not show that the pathway is active here.
Class: Metabolism > Lipid metabolism

[Reactions]
  OPC8-CoA => trans-2-Enoyl-OPC8-CoA. OPC8-CoA + FAD <=> trans-2-Enoyl-OPC8-CoA + FADH2 (R07888, EC 1.3.3.6). Catalysed by acyl-CoA oxidase: acox3 (109067717), acox1 (109073412).
  3-Oxo-OPC8-CoA => OPC6-CoA. OPC6-CoA + Acetyl-CoA <=> CoA + 3-Oxo-OPC8-CoA (R07891, EC 2.3.1.16). Catalysed by acetyl-CoA acyltransferase 1: 109079266.
  OPC6-CoA => trans-2-Enoyl-OPC6-CoA. OPC6-CoA + FAD <=> trans-2-Enoyl-OPC6-CoA + FADH2 (R07892, EC 1.3.3.6). Catalysed by acyl-CoA oxidase: acox3, acox1.
  3-Oxo-OPC6-CoA => OPC4-CoA. OPC4-CoA + Acetyl-CoA <=> CoA + 3-Oxo-OPC6-CoA (R07895, EC 2.3.1.16). Catalysed by acetyl-CoA acyltransferase 1: 109079266.
  OPC4-CoA => trans-2-Enoyl-OPC4-CoA. OPC4-CoA + FAD <=> trans-2-Enoyl-OPC4-CoA + FADH2 (R07896, EC 1.3.3.6). Catalysed by acyl-CoA oxidase: acox3, acox1.
  3-Oxo-OPC4-CoA => (+)-7-Isojasmonic acid CoA. (+)-7-Isojasmonic acid CoA + Acetyl-CoA <=> CoA + 3-Oxo-OPC4-CoA (R07899, EC 2.3.1.16). Catalysed by acetyl-CoA acyltransferase 1: 109079266.
  (9Z,12Z,15Z)-Octadecatrienoic acid => Stearidonic acid. (9Z,12Z,15Z)-Octadecatrienoic acid + Reduced acceptor + Oxygen <=> Stearidonic acid + Acceptor + 2 H2O (R07861, EC 1.14.19.-). Catalysed by acyl-CoA 6-desaturase (Delta-6 desaturase): 109079315, 109089845, fads2 (109112895).
  Phosphatidylcholine => (9Z,12Z,15Z)-Octadecatrienoic acid. Phosphatidylcholine + H2O <=> 1-Acyl-sn-glycero-3-phosphocholine + (9Z,12Z,15Z)-Octadecatrienoic acid (R07859, EC 3.1.1.4). Catalysed by secretory phospholipase A2: 109065967, proca1 (109067133), 109068570, 109081945, 109089505, 109097454, pla2g12b (109100378), 109108971, 109108972, 109109879, 109109880, 109110434, 109110436, 109110525, 122138134, 122147689; phospholipase B1, membrane-associated: 109044986, 109045081, plb1 (109078885); cytosolic phospholipase A2: 109049286, 109050185, pla2g4f.1 (109067044), 109071631, 109073159, 109074435, pla2g4f.2 (109074483), 109078932, 109078942, 109078949, 109078955, 109078965, 109081938, 109082280, 109082869, 109093129, 109097587, 109097844, pla2g4ab (109112763), 122137324; calcium-independent phospholipase A2: 109063141, 109066299; HRAS-like suppressor 3: 109056067, 109059869, 109059870, 109101549, 109101550, 122139686.
  Phosphatidylcholine => (9Z,12Z,15Z)-Octadecatrienoic acid. Phosphatidylcholine + H2O <=> 2-Acyl-sn-glycero-3-phosphocholine + (9Z,12Z,15Z)-Octadecatrienoic acid (R07860, EC 3.1.1.32). Catalysed by HRAS-like suppressor 3: 109056067, 109059869, 109059870, 109101549, 109101550, 122139686.
